DTDP-L-rhamnose biosynthesis in Paludibacter jiangxiensis

Class: Carbohydrate biosynthesis. Proteins placed by automatic annotation (unreviewed entries).

Member: dTDP-4-dehydrorhamnose 3,5-epimerase (EC 5.1.3.13). Genes: PJIAN_1515 (A0A161LI11), PJIAN_1905 (A0A170Z3W4)
  dTDP-4-dehydro-6-deoxy-alpha-D-glucose = dTDP-4-dehydro-beta-L-rhamnose [RHEA:16969]
Member: dTDP-4-dehydrorhamnose reductase (EC 1.1.1.133). Genes: PJIAN_1516 (A0A161LDD7), PJIAN_1897 (A0A170Z3J5)
  dTDP-beta-L-rhamnose + NADP(+) = dTDP-4-dehydro-beta-L-rhamnose + NADPH + H(+) [RHEA:21796]
